EMBL GEMs Dermatophilus congolensis DSM 44180 NBRC 105199: Nucleotide Metabolism
Organism: Dermatophilus congolensis DSM 44180 NBRC 105199
3 reactions and 3 genes.
The model file names no subsystems; reactions are grouped by the subsystem or pathway that their identifiers have in BiGG, VMH, KEGG or MetaCyc, so a group may be only a fragment of its pathway.

- AMP + Inorganic triphosphate <=> ADP + Diphosphate in the cytosol. Adenylate kinase (Inorganic triphosphate) (EC 2.7.4.3), encoded by CKV89_RS09865.
- ATP + Ammonium + UTP => ADP + CTP + 2 H+ + Phosphate in the cytosol. CTP synthase  NH3 (EC 6.3.4.2), encoded by CKV89_RS05870.
- H+ + H2O + 5-Methylcytosine <=> Ammonium + Thymine in the cytosol. 5-Methylcytosine aminohydrolase (EC 3.5.4.1), encoded by WP_028327521.1.

Genes: CKV89_RS09865, CKV89_RS05870, WP_028327521.1